One subsystem of AGORA2 Enhydrobacter aerosaccus ATCC 27094, a genome-scale metabolic model of Enhydrobacter aerosaccus ATCC 27094, version 2.01: 151 reactions and 125 genes (part 1 of 4).

1. enoyl-[acyl-carrier-protein] reductase (NADH) (n-C10:0), EC 1.3.1.9
   H+ + NADH + trans-Dec-2-enoyl-[acyl-carrier protein] -> Decanoyl-ACP (n-C10:0ACP) + NAD+  (cytosol)
   Genes: Enhydrobacter_aerosaccus_ATCC_27094__.RAST.CDS.6384 or Enhydrobacter_aerosaccus_ATCC_27094__.RAST.CDS.6548 or Enhydrobacter_aerosaccus_ATCC_27094__.RAST.CDS.5459 or Enhydrobacter_aerosaccus_ATCC_27094__.RAST.CDS.3213
   MetaNetX MNXR68768

2. 3-oxoacyl-[acyl-carrier-protein] synthase (n-C12:0), EC 2.3.1.41
   Decanoyl-ACP (n-C10:0ACP) + H+ + Malonyl-[acyl-carrier protein] -> 3-Oxododecanoyl-[acyl-carrier protein] + acyl carrier protein + CO2  (cytosol)
   Genes: ((Enhydrobacter_aerosaccus_ATCC_27094__.RAST.CDS.1992 or Enhydrobacter_aerosaccus_ATCC_27094__.RAST.CDS.5247) and Enhydrobacter_aerosaccus_ATCC_27094__.RAST.CDS.5043) or Enhydrobacter_aerosaccus_ATCC_27094__.RAST.CDS.6549
   MetaNetX MNXR81381

3. 3-oxoacyl-[acyl-carrier-protein] reductase (n-C12:0), EC 1.1.1.100
   3-Oxododecanoyl-[acyl-carrier protein] + H+ + NADPH <-> (R)-3-Hydroxydodecanoyl-[acyl-carrier protein] + NADP+  (cytosol)
   Genes: Enhydrobacter_aerosaccus_ATCC_27094__.RAST.CDS.4724 or Enhydrobacter_aerosaccus_ATCC_27094__.RAST.CDS.6266 or Enhydrobacter_aerosaccus_ATCC_27094__.RAST.CDS.2186 or Enhydrobacter_aerosaccus_ATCC_27094__.RAST.CDS.4316 or Enhydrobacter_aerosaccus_ATCC_27094__.RAST.CDS.54 or Enhydrobacter_aerosaccus_ATCC_27094__.RAST.CDS.1196 or Enhydrobacter_aerosaccus_ATCC_27094__.RAST.CDS.5249 or Enhydrobacter_aerosaccus_ATCC_27094__.RAST.CDS.3715 or Enhydrobacter_aerosaccus_ATCC_27094__.RAST.CDS.4885 or Enhydrobacter_aerosaccus_ATCC_27094__.RAST.CDS.3710 or Enhydrobacter_aerosaccus_ATCC_27094__.RAST.CDS.3199 or Enhydrobacter_aerosaccus_ATCC_27094__.RAST.CDS.2492 or Enhydrobacter_aerosaccus_ATCC_27094__.RAST.CDS.4736 or Enhydrobacter_aerosaccus_ATCC_27094__.RAST.CDS.3054 or Enhydrobacter_aerosaccus_ATCC_27094__.RAST.CDS.2328 or Enhydrobacter_aerosaccus_ATCC_27094__.RAST.CDS.3613 or Enhydrobacter_aerosaccus_ATCC_27094__.RAST.CDS.3614 or Enhydrobacter_aerosaccus_ATCC_27094__.RAST.CDS.280 or Enhydrobacter_aerosaccus_ATCC_27094__.RAST.CDS.213 or Enhydrobacter_aerosaccus_ATCC_27094__.RAST.CDS.3894 or Enhydrobacter_aerosaccus_ATCC_27094__.RAST.CDS.3082 or Enhydrobacter_aerosaccus_ATCC_27094__.RAST.CDS.2226 or Enhydrobacter_aerosaccus_ATCC_27094__.RAST.CDS.130 or Enhydrobacter_aerosaccus_ATCC_27094__.RAST.CDS.2865 or Enhydrobacter_aerosaccus_ATCC_27094__.RAST.CDS.2268 or Enhydrobacter_aerosaccus_ATCC_27094__.RAST.CDS.3730 or Enhydrobacter_aerosaccus_ATCC_27094__.RAST.CDS.3623 or Enhydrobacter_aerosaccus_ATCC_27094__.RAST.CDS.2732 or Enhydrobacter_aerosaccus_ATCC_27094__.RAST.CDS.4884 or Enhydrobacter_aerosaccus_ATCC_27094__.RAST.CDS.3703 or Enhydrobacter_aerosaccus_ATCC_27094__.RAST.CDS.2274 or Enhydrobacter_aerosaccus_ATCC_27094__.RAST.CDS.2337 or Enhydrobacter_aerosaccus_ATCC_27094__.RAST.CDS.6690 or Enhydrobacter_aerosaccus_ATCC_27094__.RAST.CDS.4595 or Enhydrobacter_aerosaccus_ATCC_27094__.RAST.CDS.6297 or Enhydrobacter_aerosaccus_ATCC_27094__.RAST.CDS.4494 or Enhydrobacter_aerosaccus_ATCC_27094__.RAST.CDS.3596 or Enhydrobacter_aerosaccus_ATCC_27094__.RAST.CDS.2843 or Enhydrobacter_aerosaccus_ATCC_27094__.RAST.CDS.5828 or Enhydrobacter_aerosaccus_ATCC_27094__.RAST.CDS.4899 or Enhydrobacter_aerosaccus_ATCC_27094__.RAST.CDS.5535 or Enhydrobacter_aerosaccus_ATCC_27094__.RAST.CDS.3717 or Enhydrobacter_aerosaccus_ATCC_27094__.RAST.CDS.1189 or Enhydrobacter_aerosaccus_ATCC_27094__.RAST.CDS.55 or Enhydrobacter_aerosaccus_ATCC_27094__.RAST.CDS.6378 or Enhydrobacter_aerosaccus_ATCC_27094__.RAST.CDS.5837 or Enhydrobacter_aerosaccus_ATCC_27094__.RAST.CDS.69 or Enhydrobacter_aerosaccus_ATCC_27094__.RAST.CDS.4956 or Enhydrobacter_aerosaccus_ATCC_27094__.RAST.CDS.2031 or Enhydrobacter_aerosaccus_ATCC_27094__.RAST.CDS.6458
   MetaNetX MNXR68184

4. Fatty-acyl-ACP synthase (n-C14:0ACP), reversed
   acyl carrier protein + CO2 + H2O + Myristoyl-ACP (n-C14:0ACP) + 2 NADP+ -> Dodecanoyl-ACP (n-C12:0ACP) + 3 H+ + Malonyl-[acyl-carrier protein] + 2 NADPH  (cytosol)
   MetaNetX MNXR55397

5. 3-oxoacyl-[acyl-carrier-protein] synthase (n-C14:0), EC 2.3.1.41
   Dodecanoyl-ACP (n-C12:0ACP) + H+ + Malonyl-[acyl-carrier protein] -> 3-Oxotetradecanoyl-[acyl-carrier protein] + acyl carrier protein + CO2  (cytosol)
   Genes: (Enhydrobacter_aerosaccus_ATCC_27094__.RAST.CDS.5043 and (Enhydrobacter_aerosaccus_ATCC_27094__.RAST.CDS.5247 or Enhydrobacter_aerosaccus_ATCC_27094__.RAST.CDS.1992)) or Enhydrobacter_aerosaccus_ATCC_27094__.RAST.CDS.6549
   MetaNetX MNXR81382

6. 3-oxoacyl-[acyl-carrier-protein] reductase (n-C14:0), EC 1.1.1.100
   3-Oxotetradecanoyl-[acyl-carrier protein] + H+ + NADPH <-> (R)-3-Hydroxytetradecanoyl-[acyl-carrier protein] + NADP+  (cytosol)
   Genes: Enhydrobacter_aerosaccus_ATCC_27094__.RAST.CDS.6378 or Enhydrobacter_aerosaccus_ATCC_27094__.RAST.CDS.5837 or Enhydrobacter_aerosaccus_ATCC_27094__.RAST.CDS.5535 or Enhydrobacter_aerosaccus_ATCC_27094__.RAST.CDS.1189 or Enhydrobacter_aerosaccus_ATCC_27094__.RAST.CDS.3717 or Enhydrobacter_aerosaccus_ATCC_27094__.RAST.CDS.55 or Enhydrobacter_aerosaccus_ATCC_27094__.RAST.CDS.6458 or Enhydrobacter_aerosaccus_ATCC_27094__.RAST.CDS.69 or Enhydrobacter_aerosaccus_ATCC_27094__.RAST.CDS.4956 or Enhydrobacter_aerosaccus_ATCC_27094__.RAST.CDS.2031 or Enhydrobacter_aerosaccus_ATCC_27094__.RAST.CDS.2274 or Enhydrobacter_aerosaccus_ATCC_27094__.RAST.CDS.6690 or Enhydrobacter_aerosaccus_ATCC_27094__.RAST.CDS.2337 or Enhydrobacter_aerosaccus_ATCC_27094__.RAST.CDS.2732 or Enhydrobacter_aerosaccus_ATCC_27094__.RAST.CDS.4884 or Enhydrobacter_aerosaccus_ATCC_27094__.RAST.CDS.3703 or Enhydrobacter_aerosaccus_ATCC_27094__.RAST.CDS.2843 or Enhydrobacter_aerosaccus_ATCC_27094__.RAST.CDS.5828 or Enhydrobacter_aerosaccus_ATCC_27094__.RAST.CDS.4899 or Enhydrobacter_aerosaccus_ATCC_27094__.RAST.CDS.4595 or Enhydrobacter_aerosaccus_ATCC_27094__.RAST.CDS.4494 or Enhydrobacter_aerosaccus_ATCC_27094__.RAST.CDS.6297 or Enhydrobacter_aerosaccus_ATCC_27094__.RAST.CDS.3596 or Enhydrobacter_aerosaccus_ATCC_27094__.RAST.CDS.280 or Enhydrobacter_aerosaccus_ATCC_27094__.RAST.CDS.213 or Enhydrobacter_aerosaccus_ATCC_27094__.RAST.CDS.3894 or Enhydrobacter_aerosaccus_ATCC_27094__.RAST.CDS.2226 or Enhydrobacter_aerosaccus_ATCC_27094__.RAST.CDS.3082 or Enhydrobacter_aerosaccus_ATCC_27094__.RAST.CDS.3614 or Enhydrobacter_aerosaccus_ATCC_27094__.RAST.CDS.3613 or Enhydrobacter_aerosaccus_ATCC_27094__.RAST.CDS.2268 or Enhydrobacter_aerosaccus_ATCC_27094__.RAST.CDS.3730 or Enhydrobacter_aerosaccus_ATCC_27094__.RAST.CDS.3623 or Enhydrobacter_aerosaccus_ATCC_27094__.RAST.CDS.130 or Enhydrobacter_aerosaccus_ATCC_27094__.RAST.CDS.2865 or Enhydrobacter_aerosaccus_ATCC_27094__.RAST.CDS.5249 or Enhydrobacter_aerosaccus_ATCC_27094__.RAST.CDS.1196 or Enhydrobacter_aerosaccus_ATCC_27094__.RAST.CDS.3715 or Enhydrobacter_aerosaccus_ATCC_27094__.RAST.CDS.4885 or Enhydrobacter_aerosaccus_ATCC_27094__.RAST.CDS.3710 or Enhydrobacter_aerosaccus_ATCC_27094__.RAST.CDS.6266 or Enhydrobacter_aerosaccus_ATCC_27094__.RAST.CDS.2186 or Enhydrobacter_aerosaccus_ATCC_27094__.RAST.CDS.4724 or Enhydrobacter_aerosaccus_ATCC_27094__.RAST.CDS.4316 or Enhydrobacter_aerosaccus_ATCC_27094__.RAST.CDS.54 or Enhydrobacter_aerosaccus_ATCC_27094__.RAST.CDS.3199 or Enhydrobacter_aerosaccus_ATCC_27094__.RAST.CDS.2492 or Enhydrobacter_aerosaccus_ATCC_27094__.RAST.CDS.4736 or Enhydrobacter_aerosaccus_ATCC_27094__.RAST.CDS.3054 or Enhydrobacter_aerosaccus_ATCC_27094__.RAST.CDS.2328
   MetaNetX MNXR68185

7. 3-oxoacyl-[acyl-carrier-protein] synthase (n-C10:0), EC 2.3.1.41
   H+ + Malonyl-[acyl-carrier protein] + Octanoyl-ACP (n-C8:0ACP) -> 3-Oxodecanoyl-[acyl-carrier protein] + acyl carrier protein + CO2  (cytosol)
   Genes: (Enhydrobacter_aerosaccus_ATCC_27094__.RAST.CDS.5043 and (Enhydrobacter_aerosaccus_ATCC_27094__.RAST.CDS.1992 or Enhydrobacter_aerosaccus_ATCC_27094__.RAST.CDS.5247)) or Enhydrobacter_aerosaccus_ATCC_27094__.RAST.CDS.6549
   MetaNetX MNXR81380

8. 3-oxoacyl-[acyl-carrier-protein] reductase (n-C10:0), EC 1.1.1.100
   3-Oxodecanoyl-[acyl-carrier protein] + H+ + NADPH <-> (R)-3-Hydroxydecanoyl-[acyl-carrier protein] + NADP+  (cytosol)
   Genes: Enhydrobacter_aerosaccus_ATCC_27094__.RAST.CDS.2732 or Enhydrobacter_aerosaccus_ATCC_27094__.RAST.CDS.4884 or Enhydrobacter_aerosaccus_ATCC_27094__.RAST.CDS.3703 or Enhydrobacter_aerosaccus_ATCC_27094__.RAST.CDS.2274 or Enhydrobacter_aerosaccus_ATCC_27094__.RAST.CDS.2337 or Enhydrobacter_aerosaccus_ATCC_27094__.RAST.CDS.6690 or Enhydrobacter_aerosaccus_ATCC_27094__.RAST.CDS.4595 or Enhydrobacter_aerosaccus_ATCC_27094__.RAST.CDS.6297 or Enhydrobacter_aerosaccus_ATCC_27094__.RAST.CDS.4494 or Enhydrobacter_aerosaccus_ATCC_27094__.RAST.CDS.3596 or Enhydrobacter_aerosaccus_ATCC_27094__.RAST.CDS.2843 or Enhydrobacter_aerosaccus_ATCC_27094__.RAST.CDS.5828 or Enhydrobacter_aerosaccus_ATCC_27094__.RAST.CDS.4899 or Enhydrobacter_aerosaccus_ATCC_27094__.RAST.CDS.5535 or Enhydrobacter_aerosaccus_ATCC_27094__.RAST.CDS.1189 or Enhydrobacter_aerosaccus_ATCC_27094__.RAST.CDS.3717 or Enhydrobacter_aerosaccus_ATCC_27094__.RAST.CDS.55 or Enhydrobacter_aerosaccus_ATCC_27094__.RAST.CDS.6378 or Enhydrobacter_aerosaccus_ATCC_27094__.RAST.CDS.5837 or Enhydrobacter_aerosaccus_ATCC_27094__.RAST.CDS.4956 or Enhydrobacter_aerosaccus_ATCC_27094__.RAST.CDS.69 or Enhydrobacter_aerosaccus_ATCC_27094__.RAST.CDS.2031 or Enhydrobacter_aerosaccus_ATCC_27094__.RAST.CDS.6458 or Enhydrobacter_aerosaccus_ATCC_27094__.RAST.CDS.2186 or Enhydrobacter_aerosaccus_ATCC_27094__.RAST.CDS.6266 or Enhydrobacter_aerosaccus_ATCC_27094__.RAST.CDS.4724 or Enhydrobacter_aerosaccus_ATCC_27094__.RAST.CDS.4316 or Enhydrobacter_aerosaccus_ATCC_27094__.RAST.CDS.54 or Enhydrobacter_aerosaccus_ATCC_27094__.RAST.CDS.5249 or Enhydrobacter_aerosaccus_ATCC_27094__.RAST.CDS.1196 or Enhydrobacter_aerosaccus_ATCC_27094__.RAST.CDS.3715 or Enhydrobacter_aerosaccus_ATCC_27094__.RAST.CDS.4885 or Enhydrobacter_aerosaccus_ATCC_27094__.RAST.CDS.3710 or Enhydrobacter_aerosaccus_ATCC_27094__.RAST.CDS.3199 or Enhydrobacter_aerosaccus_ATCC_27094__.RAST.CDS.2492 or Enhydrobacter_aerosaccus_ATCC_27094__.RAST.CDS.3054 or Enhydrobacter_aerosaccus_ATCC_27094__.RAST.CDS.4736 or Enhydrobacter_aerosaccus_ATCC_27094__.RAST.CDS.2328 or Enhydrobacter_aerosaccus_ATCC_27094__.RAST.CDS.3613 or Enhydrobacter_aerosaccus_ATCC_27094__.RAST.CDS.3614 or Enhydrobacter_aerosaccus_ATCC_27094__.RAST.CDS.213 or Enhydrobacter_aerosaccus_ATCC_27094__.RAST.CDS.280 or Enhydrobacter_aerosaccus_ATCC_27094__.RAST.CDS.3894 or Enhydrobacter_aerosaccus_ATCC_27094__.RAST.CDS.2226 or Enhydrobacter_aerosaccus_ATCC_27094__.RAST.CDS.3082 or Enhydrobacter_aerosaccus_ATCC_27094__.RAST.CDS.130 or Enhydrobacter_aerosaccus_ATCC_27094__.RAST.CDS.2865 or Enhydrobacter_aerosaccus_ATCC_27094__.RAST.CDS.3730 or Enhydrobacter_aerosaccus_ATCC_27094__.RAST.CDS.2268 or Enhydrobacter_aerosaccus_ATCC_27094__.RAST.CDS.3623
   MetaNetX MNXR68183

9. 10-methyl-undecanoyl-ACPmalonyl-[acyl-carrier-protein] C-acyltransferase (decarboxylating), EC 2.3.1.41
   10-methyl-undecanoyl-ACP + H+ + Malonyl-[acyl-carrier protein] -> 12-methyl-3-oxo-tridecanoyl-ACP + acyl carrier protein + CO2  (cytosol)
   Genes: (Enhydrobacter_aerosaccus_ATCC_27094__.RAST.CDS.5247 or Enhydrobacter_aerosaccus_ATCC_27094__.RAST.CDS.1992) and Enhydrobacter_aerosaccus_ATCC_27094__.RAST.CDS.5043
   MetaNetX MNXR47572

10. 12-methyl-3-oxo-tridecanoyl-ACPNADP+ oxidoreductase, EC 1.1.1.100
   12-methyl-3-oxo-tridecanoyl-ACP + H+ + NADPH <-> 12-methyl-3-hydroxy-tridecanoyl-ACP + NADP+  (cytosol)
   Genes: Enhydrobacter_aerosaccus_ATCC_27094__.RAST.CDS.3614 or Enhydrobacter_aerosaccus_ATCC_27094__.RAST.CDS.3613 or Enhydrobacter_aerosaccus_ATCC_27094__.RAST.CDS.280 or Enhydrobacter_aerosaccus_ATCC_27094__.RAST.CDS.213 or Enhydrobacter_aerosaccus_ATCC_27094__.RAST.CDS.3894 or Enhydrobacter_aerosaccus_ATCC_27094__.RAST.CDS.3082 or Enhydrobacter_aerosaccus_ATCC_27094__.RAST.CDS.2226 or Enhydrobacter_aerosaccus_ATCC_27094__.RAST.CDS.2865 or Enhydrobacter_aerosaccus_ATCC_27094__.RAST.CDS.130 or Enhydrobacter_aerosaccus_ATCC_27094__.RAST.CDS.3730 or Enhydrobacter_aerosaccus_ATCC_27094__.RAST.CDS.2268 or Enhydrobacter_aerosaccus_ATCC_27094__.RAST.CDS.3623 or Enhydrobacter_aerosaccus_ATCC_27094__.RAST.CDS.4724 or Enhydrobacter_aerosaccus_ATCC_27094__.RAST.CDS.6266 or Enhydrobacter_aerosaccus_ATCC_27094__.RAST.CDS.4316 or Enhydrobacter_aerosaccus_ATCC_27094__.RAST.CDS.2186 or Enhydrobacter_aerosaccus_ATCC_27094__.RAST.CDS.54 or Enhydrobacter_aerosaccus_ATCC_27094__.RAST.CDS.5249 or Enhydrobacter_aerosaccus_ATCC_27094__.RAST.CDS.1196 or Enhydrobacter_aerosaccus_ATCC_27094__.RAST.CDS.4885 or Enhydrobacter_aerosaccus_ATCC_27094__.RAST.CDS.3715 or Enhydrobacter_aerosaccus_ATCC_27094__.RAST.CDS.3710 or Enhydrobacter_aerosaccus_ATCC_27094__.RAST.CDS.3199 or Enhydrobacter_aerosaccus_ATCC_27094__.RAST.CDS.2492 or Enhydrobacter_aerosaccus_ATCC_27094__.RAST.CDS.4736 or Enhydrobacter_aerosaccus_ATCC_27094__.RAST.CDS.3054 or Enhydrobacter_aerosaccus_ATCC_27094__.RAST.CDS.2328 or Enhydrobacter_aerosaccus_ATCC_27094__.RAST.CDS.5535 or Enhydrobacter_aerosaccus_ATCC_27094__.RAST.CDS.1189 or Enhydrobacter_aerosaccus_ATCC_27094__.RAST.CDS.3717 or Enhydrobacter_aerosaccus_ATCC_27094__.RAST.CDS.55 or Enhydrobacter_aerosaccus_ATCC_27094__.RAST.CDS.6378 or Enhydrobacter_aerosaccus_ATCC_27094__.RAST.CDS.5837 or Enhydrobacter_aerosaccus_ATCC_27094__.RAST.CDS.69 or Enhydrobacter_aerosaccus_ATCC_27094__.RAST.CDS.4956 or Enhydrobacter_aerosaccus_ATCC_27094__.RAST.CDS.2031 or Enhydrobacter_aerosaccus_ATCC_27094__.RAST.CDS.6458 or Enhydrobacter_aerosaccus_ATCC_27094__.RAST.CDS.2732 or Enhydrobacter_aerosaccus_ATCC_27094__.RAST.CDS.4884 or Enhydrobacter_aerosaccus_ATCC_27094__.RAST.CDS.3703 or Enhydrobacter_aerosaccus_ATCC_27094__.RAST.CDS.2274 or Enhydrobacter_aerosaccus_ATCC_27094__.RAST.CDS.6690 or Enhydrobacter_aerosaccus_ATCC_27094__.RAST.CDS.2337 or Enhydrobacter_aerosaccus_ATCC_27094__.RAST.CDS.4595 or Enhydrobacter_aerosaccus_ATCC_27094__.RAST.CDS.6297 or Enhydrobacter_aerosaccus_ATCC_27094__.RAST.CDS.4494 or Enhydrobacter_aerosaccus_ATCC_27094__.RAST.CDS.3596 or Enhydrobacter_aerosaccus_ATCC_27094__.RAST.CDS.2843 or Enhydrobacter_aerosaccus_ATCC_27094__.RAST.CDS.5828 or Enhydrobacter_aerosaccus_ATCC_27094__.RAST.CDS.4899
   MetaNetX MNXR27700

11. 10-methyl-dodecanoyl-ACPmalonyl-[acyl-carrier-protein] C-acyltransferase (decarboxylating), EC 2.3.1.41
   10-methyl-dodecanoyl-ACP + H+ + Malonyl-[acyl-carrier protein] -> 12-methyl-3-oxo-tetra-decanoyl-ACP + acyl carrier protein + CO2  (cytosol)
   Genes: Enhydrobacter_aerosaccus_ATCC_27094__.RAST.CDS.5043 and (Enhydrobacter_aerosaccus_ATCC_27094__.RAST.CDS.1992 or Enhydrobacter_aerosaccus_ATCC_27094__.RAST.CDS.5247)
   MetaNetX MNXR47558

12. 12-methyl-3-oxo-tetra-decanoyl-ACPNADP+ oxidoreductase, EC 1.1.1.100
   12-methyl-3-oxo-tetra-decanoyl-ACP + H+ + NADPH <-> 12-methyl-3-hydroxy-tetra-decanoyl-ACP + NADP+  (cytosol)
   Genes: Enhydrobacter_aerosaccus_ATCC_27094__.RAST.CDS.3596 or Enhydrobacter_aerosaccus_ATCC_27094__.RAST.CDS.6297 or Enhydrobacter_aerosaccus_ATCC_27094__.RAST.CDS.4494 or Enhydrobacter_aerosaccus_ATCC_27094__.RAST.CDS.4595 or Enhydrobacter_aerosaccus_ATCC_27094__.RAST.CDS.4899 or Enhydrobacter_aerosaccus_ATCC_27094__.RAST.CDS.5828 or Enhydrobacter_aerosaccus_ATCC_27094__.RAST.CDS.2843 or Enhydrobacter_aerosaccus_ATCC_27094__.RAST.CDS.3703 or Enhydrobacter_aerosaccus_ATCC_27094__.RAST.CDS.4884 or Enhydrobacter_aerosaccus_ATCC_27094__.RAST.CDS.2732 or Enhydrobacter_aerosaccus_ATCC_27094__.RAST.CDS.6690 or Enhydrobacter_aerosaccus_ATCC_27094__.RAST.CDS.2337 or Enhydrobacter_aerosaccus_ATCC_27094__.RAST.CDS.2274 or Enhydrobacter_aerosaccus_ATCC_27094__.RAST.CDS.2031 or Enhydrobacter_aerosaccus_ATCC_27094__.RAST.CDS.69 or Enhydrobacter_aerosaccus_ATCC_27094__.RAST.CDS.4956 or Enhydrobacter_aerosaccus_ATCC_27094__.RAST.CDS.6458 or Enhydrobacter_aerosaccus_ATCC_27094__.RAST.CDS.55 or Enhydrobacter_aerosaccus_ATCC_27094__.RAST.CDS.3717 or Enhydrobacter_aerosaccus_ATCC_27094__.RAST.CDS.1189 or Enhydrobacter_aerosaccus_ATCC_27094__.RAST.CDS.5535 or Enhydrobacter_aerosaccus_ATCC_27094__.RAST.CDS.5837 or Enhydrobacter_aerosaccus_ATCC_27094__.RAST.CDS.6378 or Enhydrobacter_aerosaccus_ATCC_27094__.RAST.CDS.2328 or Enhydrobacter_aerosaccus_ATCC_27094__.RAST.CDS.3054 or Enhydrobacter_aerosaccus_ATCC_27094__.RAST.CDS.4736 or Enhydrobacter_aerosaccus_ATCC_27094__.RAST.CDS.2492 or Enhydrobacter_aerosaccus_ATCC_27094__.RAST.CDS.3199 or Enhydrobacter_aerosaccus_ATCC_27094__.RAST.CDS.54 or Enhydrobacter_aerosaccus_ATCC_27094__.RAST.CDS.6266 or Enhydrobacter_aerosaccus_ATCC_27094__.RAST.CDS.4316 or Enhydrobacter_aerosaccus_ATCC_27094__.RAST.CDS.4724 or Enhydrobacter_aerosaccus_ATCC_27094__.RAST.CDS.2186 or Enhydrobacter_aerosaccus_ATCC_27094__.RAST.CDS.3715 or Enhydrobacter_aerosaccus_ATCC_27094__.RAST.CDS.4885 or Enhydrobacter_aerosaccus_ATCC_27094__.RAST.CDS.3710 or Enhydrobacter_aerosaccus_ATCC_27094__.RAST.CDS.1196 or Enhydrobacter_aerosaccus_ATCC_27094__.RAST.CDS.5249 or Enhydrobacter_aerosaccus_ATCC_27094__.RAST.CDS.2865 or Enhydrobacter_aerosaccus_ATCC_27094__.RAST.CDS.130 or Enhydrobacter_aerosaccus_ATCC_27094__.RAST.CDS.3623 or Enhydrobacter_aerosaccus_ATCC_27094__.RAST.CDS.3730 or Enhydrobacter_aerosaccus_ATCC_27094__.RAST.CDS.2268 or Enhydrobacter_aerosaccus_ATCC_27094__.RAST.CDS.3614 or Enhydrobacter_aerosaccus_ATCC_27094__.RAST.CDS.3613 or Enhydrobacter_aerosaccus_ATCC_27094__.RAST.CDS.3082 or Enhydrobacter_aerosaccus_ATCC_27094__.RAST.CDS.2226 or Enhydrobacter_aerosaccus_ATCC_27094__.RAST.CDS.3894 or Enhydrobacter_aerosaccus_ATCC_27094__.RAST.CDS.280 or Enhydrobacter_aerosaccus_ATCC_27094__.RAST.CDS.213
   MetaNetX MNXR27650

13. 12-methyl-3-hydroxy-tetra-decanoyl-ACP hydro-lyase, EC 4.2.1.59
   12-methyl-3-hydroxy-tetra-decanoyl-ACP -> 12-methyl-trans-tetra-dec-2-enoyl-ACP + H2O  (cytosol)
   MetaNetX MNXR27651

14. 12mtmrs2eACP[c][e]:nad[c]P+ oxidoreductase (A-specific), EC 1.3.1.10
   12-methyl-trans-tetra-dec-2-enoyl-ACP + H+ + NADPH -> 12-methyl-tetra-decanoyl-ACP + NADP+  (cytosol)
   Genes: Enhydrobacter_aerosaccus_ATCC_27094__.RAST.CDS.6270
   MetaNetX MNXR27652

15. 12-methyl-tetra-decanoyl-ACPmalonyl-[acyl-carrier-protein] C-acyltransferase (decarboxylating), EC 2.3.1.41
   12-methyl-tetra-decanoyl-ACP + H+ + Malonyl-[acyl-carrier protein] -> 14-methyl-3-oxo-hexa-decanoyl-ACP + acyl carrier protein + CO2  (cytosol)
   Genes: (Enhydrobacter_aerosaccus_ATCC_27094__.RAST.CDS.5247 or Enhydrobacter_aerosaccus_ATCC_27094__.RAST.CDS.1992) and Enhydrobacter_aerosaccus_ATCC_27094__.RAST.CDS.5043
   MetaNetX MNXR47559

16. 14-methyl-3-oxo-hexa-decanoyl-ACPNADP+ oxidoreductase, EC 1.1.1.100
   14-methyl-3-oxo-hexa-decanoyl-ACP + H+ + NADPH <-> 14-methyl-3-hydroxy-hexa-decanoyl-ACP + NADP+  (cytosol)
   Genes: Enhydrobacter_aerosaccus_ATCC_27094__.RAST.CDS.2337 or Enhydrobacter_aerosaccus_ATCC_27094__.RAST.CDS.6690 or Enhydrobacter_aerosaccus_ATCC_27094__.RAST.CDS.2274 or Enhydrobacter_aerosaccus_ATCC_27094__.RAST.CDS.2732 or Enhydrobacter_aerosaccus_ATCC_27094__.RAST.CDS.3703 or Enhydrobacter_aerosaccus_ATCC_27094__.RAST.CDS.4884 or Enhydrobacter_aerosaccus_ATCC_27094__.RAST.CDS.5828 or Enhydrobacter_aerosaccus_ATCC_27094__.RAST.CDS.2843 or Enhydrobacter_aerosaccus_ATCC_27094__.RAST.CDS.4899 or Enhydrobacter_aerosaccus_ATCC_27094__.RAST.CDS.4494 or Enhydrobacter_aerosaccus_ATCC_27094__.RAST.CDS.6297 or Enhydrobacter_aerosaccus_ATCC_27094__.RAST.CDS.4595 or Enhydrobacter_aerosaccus_ATCC_27094__.RAST.CDS.3596 or Enhydrobacter_aerosaccus_ATCC_27094__.RAST.CDS.6378 or Enhydrobacter_aerosaccus_ATCC_27094__.RAST.CDS.5837 or Enhydrobacter_aerosaccus_ATCC_27094__.RAST.CDS.5535 or Enhydrobacter_aerosaccus_ATCC_27094__.RAST.CDS.55 or Enhydrobacter_aerosaccus_ATCC_27094__.RAST.CDS.1189 or Enhydrobacter_aerosaccus_ATCC_27094__.RAST.CDS.3717 or Enhydrobacter_aerosaccus_ATCC_27094__.RAST.CDS.6458 or Enhydrobacter_aerosaccus_ATCC_27094__.RAST.CDS.2031 or Enhydrobacter_aerosaccus_ATCC_27094__.RAST.CDS.4956 or Enhydrobacter_aerosaccus_ATCC_27094__.RAST.CDS.69 or Enhydrobacter_aerosaccus_ATCC_27094__.RAST.CDS.1196 or Enhydrobacter_aerosaccus_ATCC_27094__.RAST.CDS.5249 or Enhydrobacter_aerosaccus_ATCC_27094__.RAST.CDS.4885 or Enhydrobacter_aerosaccus_ATCC_27094__.RAST.CDS.3715 or Enhydrobacter_aerosaccus_ATCC_27094__.RAST.CDS.3710 or Enhydrobacter_aerosaccus_ATCC_27094__.RAST.CDS.6266 or Enhydrobacter_aerosaccus_ATCC_27094__.RAST.CDS.4316 or Enhydrobacter_aerosaccus_ATCC_27094__.RAST.CDS.4724 or Enhydrobacter_aerosaccus_ATCC_27094__.RAST.CDS.2186 or Enhydrobacter_aerosaccus_ATCC_27094__.RAST.CDS.54 or Enhydrobacter_aerosaccus_ATCC_27094__.RAST.CDS.2492 or Enhydrobacter_aerosaccus_ATCC_27094__.RAST.CDS.3199 or Enhydrobacter_aerosaccus_ATCC_27094__.RAST.CDS.2328 or Enhydrobacter_aerosaccus_ATCC_27094__.RAST.CDS.3054 or Enhydrobacter_aerosaccus_ATCC_27094__.RAST.CDS.4736 or Enhydrobacter_aerosaccus_ATCC_27094__.RAST.CDS.3894 or Enhydrobacter_aerosaccus_ATCC_27094__.RAST.CDS.280 or Enhydrobacter_aerosaccus_ATCC_27094__.RAST.CDS.213 or Enhydrobacter_aerosaccus_ATCC_27094__.RAST.CDS.3082 or Enhydrobacter_aerosaccus_ATCC_27094__.RAST.CDS.2226 or Enhydrobacter_aerosaccus_ATCC_27094__.RAST.CDS.3613 or Enhydrobacter_aerosaccus_ATCC_27094__.RAST.CDS.3614 or Enhydrobacter_aerosaccus_ATCC_27094__.RAST.CDS.3730 or Enhydrobacter_aerosaccus_ATCC_27094__.RAST.CDS.2268 or Enhydrobacter_aerosaccus_ATCC_27094__.RAST.CDS.3623 or Enhydrobacter_aerosaccus_ATCC_27094__.RAST.CDS.2865 or Enhydrobacter_aerosaccus_ATCC_27094__.RAST.CDS.130
   MetaNetX MNXR27654

17. 14-methyl-3-hydroxy-hexa-decanoyl-ACP hydro-lyase, EC 4.2.1.59
   14-methyl-3-hydroxy-hexa-decanoyl-ACP -> 14-methyl-trans-hexa-dec-2-enoyl-ACP + H2O  (cytosol)
   MetaNetX MNXR27655

18. 14mtpalm2eACP[c][e]:nad[c]P+ oxidoreductase (A-specific), EC 1.3.1.10
   14-methyl-trans-hexa-dec-2-enoyl-ACP + H+ + NADPH -> 14-methyl-hexa-decanoyl-ACP + NADP+  (cytosol)
   Genes: Enhydrobacter_aerosaccus_ATCC_27094__.RAST.CDS.6270
   MetaNetX MNXR27656

19. 14-methyl-trans-hexa-dec-2-enoyl-ACPNAD+ oxidoreductase (A-specific), EC 1.3.1.9
   14-methyl-trans-hexa-dec-2-enoyl-ACP + H+ + NADH -> 14-methyl-hexa-decanoyl-ACP + NAD+  (cytosol)
   Genes: Enhydrobacter_aerosaccus_ATCC_27094__.RAST.CDS.6384 or Enhydrobacter_aerosaccus_ATCC_27094__.RAST.CDS.6548 or Enhydrobacter_aerosaccus_ATCC_27094__.RAST.CDS.3213 or Enhydrobacter_aerosaccus_ATCC_27094__.RAST.CDS.5459
   MetaNetX MNXR27712

20. 12-methyl-trans-tetra-dec-2-enoyl-ACPNAD+ oxidoreductase (A-specific), EC 1.3.1.9
   12-methyl-trans-tetra-dec-2-enoyl-ACP + H+ + NADH -> 12-methyl-tetra-decanoyl-ACP + NAD+  (cytosol)
   Genes: Enhydrobacter_aerosaccus_ATCC_27094__.RAST.CDS.6548 or Enhydrobacter_aerosaccus_ATCC_27094__.RAST.CDS.6384 or Enhydrobacter_aerosaccus_ATCC_27094__.RAST.CDS.5459 or Enhydrobacter_aerosaccus_ATCC_27094__.RAST.CDS.3213
   MetaNetX MNXR27711

21. 11-methyl-dodecanoyl-ACPmalonyl-[acyl-carrier-protein] C-acyltransferase (decarboxylating), EC 2.3.1.41
   11-methyl-dodecanoyl-ACP + H+ + Malonyl-[acyl-carrier protein] -> 13-methyl-3-oxo-tetra-decanoyl-ACP + acyl carrier protein + CO2  (cytosol)
   Genes: Enhydrobacter_aerosaccus_ATCC_27094__.RAST.CDS.5043 and (Enhydrobacter_aerosaccus_ATCC_27094__.RAST.CDS.5247 or Enhydrobacter_aerosaccus_ATCC_27094__.RAST.CDS.1992)
   MetaNetX MNXR47565

22. 13-methyl-3-oxo-tetra-decanoyl-ACPNADP+ oxidoreductase, EC 1.1.1.100
   13-methyl-3-oxo-tetra-decanoyl-ACP + H+ + NADPH <-> 13-methyl-3-hydroxy-tetra-decanoyl-ACP + NADP+  (cytosol)
   Genes: Enhydrobacter_aerosaccus_ATCC_27094__.RAST.CDS.2865 or Enhydrobacter_aerosaccus_ATCC_27094__.RAST.CDS.130 or Enhydrobacter_aerosaccus_ATCC_27094__.RAST.CDS.3623 or Enhydrobacter_aerosaccus_ATCC_27094__.RAST.CDS.2268 or Enhydrobacter_aerosaccus_ATCC_27094__.RAST.CDS.3730 or Enhydrobacter_aerosaccus_ATCC_27094__.RAST.CDS.3614 or Enhydrobacter_aerosaccus_ATCC_27094__.RAST.CDS.3613 or Enhydrobacter_aerosaccus_ATCC_27094__.RAST.CDS.3082 or Enhydrobacter_aerosaccus_ATCC_27094__.RAST.CDS.2226 or Enhydrobacter_aerosaccus_ATCC_27094__.RAST.CDS.3894 or Enhydrobacter_aerosaccus_ATCC_27094__.RAST.CDS.213 or Enhydrobacter_aerosaccus_ATCC_27094__.RAST.CDS.280 or Enhydrobacter_aerosaccus_ATCC_27094__.RAST.CDS.2328 or Enhydrobacter_aerosaccus_ATCC_27094__.RAST.CDS.4736 or Enhydrobacter_aerosaccus_ATCC_27094__.RAST.CDS.3054 or Enhydrobacter_aerosaccus_ATCC_27094__.RAST.CDS.2492 or Enhydrobacter_aerosaccus_ATCC_27094__.RAST.CDS.3199 or Enhydrobacter_aerosaccus_ATCC_27094__.RAST.CDS.54 or Enhydrobacter_aerosaccus_ATCC_27094__.RAST.CDS.6266 or Enhydrobacter_aerosaccus_ATCC_27094__.RAST.CDS.2186 or Enhydrobacter_aerosaccus_ATCC_27094__.RAST.CDS.4724 or Enhydrobacter_aerosaccus_ATCC_27094__.RAST.CDS.4316 or Enhydrobacter_aerosaccus_ATCC_27094__.RAST.CDS.3715 or Enhydrobacter_aerosaccus_ATCC_27094__.RAST.CDS.4885 or Enhydrobacter_aerosaccus_ATCC_27094__.RAST.CDS.3710 or Enhydrobacter_aerosaccus_ATCC_27094__.RAST.CDS.1196 or Enhydrobacter_aerosaccus_ATCC_27094__.RAST.CDS.5249 or Enhydrobacter_aerosaccus_ATCC_27094__.RAST.CDS.2031 or Enhydrobacter_aerosaccus_ATCC_27094__.RAST.CDS.4956 or Enhydrobacter_aerosaccus_ATCC_27094__.RAST.CDS.69 or Enhydrobacter_aerosaccus_ATCC_27094__.RAST.CDS.6458 or Enhydrobacter_aerosaccus_ATCC_27094__.RAST.CDS.55 or Enhydrobacter_aerosaccus_ATCC_27094__.RAST.CDS.3717 or Enhydrobacter_aerosaccus_ATCC_27094__.RAST.CDS.1189 or Enhydrobacter_aerosaccus_ATCC_27094__.RAST.CDS.5535 or Enhydrobacter_aerosaccus_ATCC_27094__.RAST.CDS.5837 or Enhydrobacter_aerosaccus_ATCC_27094__.RAST.CDS.6378 or Enhydrobacter_aerosaccus_ATCC_27094__.RAST.CDS.3596 or Enhydrobacter_aerosaccus_ATCC_27094__.RAST.CDS.6297 or Enhydrobacter_aerosaccus_ATCC_27094__.RAST.CDS.4494 or Enhydrobacter_aerosaccus_ATCC_27094__.RAST.CDS.4595 or Enhydrobacter_aerosaccus_ATCC_27094__.RAST.CDS.4899 or Enhydrobacter_aerosaccus_ATCC_27094__.RAST.CDS.5828 or Enhydrobacter_aerosaccus_ATCC_27094__.RAST.CDS.2843 or Enhydrobacter_aerosaccus_ATCC_27094__.RAST.CDS.3703 or Enhydrobacter_aerosaccus_ATCC_27094__.RAST.CDS.4884 or Enhydrobacter_aerosaccus_ATCC_27094__.RAST.CDS.2732 or Enhydrobacter_aerosaccus_ATCC_27094__.RAST.CDS.2337 or Enhydrobacter_aerosaccus_ATCC_27094__.RAST.CDS.6690 or Enhydrobacter_aerosaccus_ATCC_27094__.RAST.CDS.2274
   MetaNetX MNXR27675

23. 13-methyl-3-hydroxy-tetra-decanoyl-ACP hydro-lyase, EC 4.2.1.59
   13-methyl-3-hydroxy-tetra-decanoyl-ACP -> 13-methyl-trans-tetra-dec-2-enoyl-ACP + H2O  (cytosol)
   MetaNetX MNXR27676

24. 13mtmrs2eACP[c][e]:nad[c]P+ oxidoreductase (A-specific), EC 1.3.1.10
   13-methyl-trans-tetra-dec-2-enoyl-ACP + H+ + NADPH -> 13-methyl-tetra-decanoyl-ACP + NADP+  (cytosol)
   Genes: Enhydrobacter_aerosaccus_ATCC_27094__.RAST.CDS.6270
   MetaNetX MNXR27677

25. 13-methyl-tetra-decanoyl-ACPmalonyl-[acyl-carrier-protein] C-acyltransferase (decarboxylating), EC 2.3.1.41
   13-methyl-tetra-decanoyl-ACP + H+ + Malonyl-[acyl-carrier protein] -> 15-methyl-3-oxo-hexa-decanoyl-ACP + acyl carrier protein + CO2  (cytosol)
   Genes: (Enhydrobacter_aerosaccus_ATCC_27094__.RAST.CDS.5247 or Enhydrobacter_aerosaccus_ATCC_27094__.RAST.CDS.1992) and Enhydrobacter_aerosaccus_ATCC_27094__.RAST.CDS.5043
   MetaNetX MNXR47566

26. 15-methyl-3-oxo-hexa-decanoyl-ACPNADP+ oxidoreductase, EC 1.1.1.100
   15-methyl-3-oxo-hexa-decanoyl-ACP + H+ + NADPH <-> 15-methyl-3-hydroxy-hexa-decanoyl-ACP + NADP+  (cytosol)
   Genes: Enhydrobacter_aerosaccus_ATCC_27094__.RAST.CDS.5837 or Enhydrobacter_aerosaccus_ATCC_27094__.RAST.CDS.6378 or Enhydrobacter_aerosaccus_ATCC_27094__.RAST.CDS.55 or Enhydrobacter_aerosaccus_ATCC_27094__.RAST.CDS.1189 or Enhydrobacter_aerosaccus_ATCC_27094__.RAST.CDS.3717 or Enhydrobacter_aerosaccus_ATCC_27094__.RAST.CDS.5535 or Enhydrobacter_aerosaccus_ATCC_27094__.RAST.CDS.6458 or Enhydrobacter_aerosaccus_ATCC_27094__.RAST.CDS.2031 or Enhydrobacter_aerosaccus_ATCC_27094__.RAST.CDS.69 or Enhydrobacter_aerosaccus_ATCC_27094__.RAST.CDS.4956 or Enhydrobacter_aerosaccus_ATCC_27094__.RAST.CDS.6690 or Enhydrobacter_aerosaccus_ATCC_27094__.RAST.CDS.2337 or Enhydrobacter_aerosaccus_ATCC_27094__.RAST.CDS.2274 or Enhydrobacter_aerosaccus_ATCC_27094__.RAST.CDS.3703 or Enhydrobacter_aerosaccus_ATCC_27094__.RAST.CDS.4884 or Enhydrobacter_aerosaccus_ATCC_27094__.RAST.CDS.2732 or Enhydrobacter_aerosaccus_ATCC_27094__.RAST.CDS.4899 or Enhydrobacter_aerosaccus_ATCC_27094__.RAST.CDS.5828 or Enhydrobacter_aerosaccus_ATCC_27094__.RAST.CDS.2843 or Enhydrobacter_aerosaccus_ATCC_27094__.RAST.CDS.3596 or Enhydrobacter_aerosaccus_ATCC_27094__.RAST.CDS.6297 or Enhydrobacter_aerosaccus_ATCC_27094__.RAST.CDS.4494 or Enhydrobacter_aerosaccus_ATCC_27094__.RAST.CDS.4595 or Enhydrobacter_aerosaccus_ATCC_27094__.RAST.CDS.2226 or Enhydrobacter_aerosaccus_ATCC_27094__.RAST.CDS.3082 or Enhydrobacter_aerosaccus_ATCC_27094__.RAST.CDS.3894 or Enhydrobacter_aerosaccus_ATCC_27094__.RAST.CDS.280 or Enhydrobacter_aerosaccus_ATCC_27094__.RAST.CDS.213 or Enhydrobacter_aerosaccus_ATCC_27094__.RAST.CDS.3614 or Enhydrobacter_aerosaccus_ATCC_27094__.RAST.CDS.3613 or Enhydrobacter_aerosaccus_ATCC_27094__.RAST.CDS.3623 or Enhydrobacter_aerosaccus_ATCC_27094__.RAST.CDS.3730 or Enhydrobacter_aerosaccus_ATCC_27094__.RAST.CDS.2268 or Enhydrobacter_aerosaccus_ATCC_27094__.RAST.CDS.130 or Enhydrobacter_aerosaccus_ATCC_27094__.RAST.CDS.2865 or Enhydrobacter_aerosaccus_ATCC_27094__.RAST.CDS.4885 or Enhydrobacter_aerosaccus_ATCC_27094__.RAST.CDS.3715 or Enhydrobacter_aerosaccus_ATCC_27094__.RAST.CDS.3710 or Enhydrobacter_aerosaccus_ATCC_27094__.RAST.CDS.5249 or Enhydrobacter_aerosaccus_ATCC_27094__.RAST.CDS.1196 or Enhydrobacter_aerosaccus_ATCC_27094__.RAST.CDS.54 or Enhydrobacter_aerosaccus_ATCC_27094__.RAST.CDS.6266 or Enhydrobacter_aerosaccus_ATCC_27094__.RAST.CDS.4724 or Enhydrobacter_aerosaccus_ATCC_27094__.RAST.CDS.4316 or Enhydrobacter_aerosaccus_ATCC_27094__.RAST.CDS.2186 or Enhydrobacter_aerosaccus_ATCC_27094__.RAST.CDS.2328 or Enhydrobacter_aerosaccus_ATCC_27094__.RAST.CDS.4736 or Enhydrobacter_aerosaccus_ATCC_27094__.RAST.CDS.3054 or Enhydrobacter_aerosaccus_ATCC_27094__.RAST.CDS.2492 or Enhydrobacter_aerosaccus_ATCC_27094__.RAST.CDS.3199
   MetaNetX MNXR27679

27. 15-methyl-3-hydroxy-hexa-decanoyl-ACP hydro-lyase, EC 4.2.1.59
   15-methyl-3-hydroxy-hexa-decanoyl-ACP -> 15-methyl-trans-hexa-dec-2-enoyl-ACP + H2O  (cytosol)
   MetaNetX MNXR27680

28. 15mtpalm2eACP[c][e]:nad[c]P+ oxidoreductase (A-specific), EC 1.3.1.10
   15-methyl-trans-hexa-dec-2-enoyl-ACP + H+ + NADPH -> 15-methyl-hexa-decanoyl-ACP + NADP+  (cytosol)
   Genes: Enhydrobacter_aerosaccus_ATCC_27094__.RAST.CDS.6270
   MetaNetX MNXR27681

29. 15-methyl-trans-hexa-dec-2-enoyl-ACPNAD+ oxidoreductase (A-specific), EC 1.3.1.9
   15-methyl-trans-hexa-dec-2-enoyl-ACP + H+ + NADH -> 15-methyl-hexa-decanoyl-ACP + NAD+  (cytosol)
   Genes: Enhydrobacter_aerosaccus_ATCC_27094__.RAST.CDS.6384 or Enhydrobacter_aerosaccus_ATCC_27094__.RAST.CDS.6548 or Enhydrobacter_aerosaccus_ATCC_27094__.RAST.CDS.3213 or Enhydrobacter_aerosaccus_ATCC_27094__.RAST.CDS.5459
   MetaNetX MNXR27718

30. 13-methyl-trans-tetra-dec-2-enoyl-ACPNAD+ oxidoreductase (A-specific), EC 1.3.1.9
   13-methyl-trans-tetra-dec-2-enoyl-ACP + H+ + NADH -> 13-methyl-tetra-decanoyl-ACP + NAD+  (cytosol)
   Genes: Enhydrobacter_aerosaccus_ATCC_27094__.RAST.CDS.6548 or Enhydrobacter_aerosaccus_ATCC_27094__.RAST.CDS.6384 or Enhydrobacter_aerosaccus_ATCC_27094__.RAST.CDS.3213 or Enhydrobacter_aerosaccus_ATCC_27094__.RAST.CDS.5459
   MetaNetX MNXR27717

31. 12-methyl-tridecanoyl-ACPmalonyl-[acyl-carrier-protein] C-acyltransferase (decarboxylating), EC 2.3.1.41
   12-methyl-tridecanoyl-ACP + H+ + Malonyl-[acyl-carrier protein] -> 14-methyl-3-oxo-pentadecanoyl-ACP + acyl carrier protein + CO2  (cytosol)
   Genes: Enhydrobacter_aerosaccus_ATCC_27094__.RAST.CDS.5043 and (Enhydrobacter_aerosaccus_ATCC_27094__.RAST.CDS.1992 or Enhydrobacter_aerosaccus_ATCC_27094__.RAST.CDS.5247)
   MetaNetX MNXR47573

32. 14-methyl-3-oxo-pentadecanoyl-ACPNADP+ oxidoreductase, EC 1.1.1.100
   14-methyl-3-oxo-pentadecanoyl-ACP + H+ + NADPH <-> 14-methyl-3-hydroxy-pentadecanoyl-ACP + NADP+  (cytosol)
   Genes: Enhydrobacter_aerosaccus_ATCC_27094__.RAST.CDS.6458 or Enhydrobacter_aerosaccus_ATCC_27094__.RAST.CDS.2031 or Enhydrobacter_aerosaccus_ATCC_27094__.RAST.CDS.69 or Enhydrobacter_aerosaccus_ATCC_27094__.RAST.CDS.4956 or Enhydrobacter_aerosaccus_ATCC_27094__.RAST.CDS.5837 or Enhydrobacter_aerosaccus_ATCC_27094__.RAST.CDS.6378 or Enhydrobacter_aerosaccus_ATCC_27094__.RAST.CDS.55 or Enhydrobacter_aerosaccus_ATCC_27094__.RAST.CDS.1189 or Enhydrobacter_aerosaccus_ATCC_27094__.RAST.CDS.3717 or Enhydrobacter_aerosaccus_ATCC_27094__.RAST.CDS.5535 or Enhydrobacter_aerosaccus_ATCC_27094__.RAST.CDS.4899 or Enhydrobacter_aerosaccus_ATCC_27094__.RAST.CDS.5828 or Enhydrobacter_aerosaccus_ATCC_27094__.RAST.CDS.2843 or Enhydrobacter_aerosaccus_ATCC_27094__.RAST.CDS.3596 or Enhydrobacter_aerosaccus_ATCC_27094__.RAST.CDS.4494 or Enhydrobacter_aerosaccus_ATCC_27094__.RAST.CDS.6297 or Enhydrobacter_aerosaccus_ATCC_27094__.RAST.CDS.4595 or Enhydrobacter_aerosaccus_ATCC_27094__.RAST.CDS.2337 or Enhydrobacter_aerosaccus_ATCC_27094__.RAST.CDS.6690 or Enhydrobacter_aerosaccus_ATCC_27094__.RAST.CDS.2274 or Enhydrobacter_aerosaccus_ATCC_27094__.RAST.CDS.3703 or Enhydrobacter_aerosaccus_ATCC_27094__.RAST.CDS.4884 or Enhydrobacter_aerosaccus_ATCC_27094__.RAST.CDS.2732 or Enhydrobacter_aerosaccus_ATCC_27094__.RAST.CDS.3623 or Enhydrobacter_aerosaccus_ATCC_27094__.RAST.CDS.3730 or Enhydrobacter_aerosaccus_ATCC_27094__.RAST.CDS.2268 or Enhydrobacter_aerosaccus_ATCC_27094__.RAST.CDS.130 or Enhydrobacter_aerosaccus_ATCC_27094__.RAST.CDS.2865 or Enhydrobacter_aerosaccus_ATCC_27094__.RAST.CDS.3082 or Enhydrobacter_aerosaccus_ATCC_27094__.RAST.CDS.2226 or Enhydrobacter_aerosaccus_ATCC_27094__.RAST.CDS.3894 or Enhydrobacter_aerosaccus_ATCC_27094__.RAST.CDS.280 or Enhydrobacter_aerosaccus_ATCC_27094__.RAST.CDS.213 or Enhydrobacter_aerosaccus_ATCC_27094__.RAST.CDS.3613 or Enhydrobacter_aerosaccus_ATCC_27094__.RAST.CDS.3614 or Enhydrobacter_aerosaccus_ATCC_27094__.RAST.CDS.2328 or Enhydrobacter_aerosaccus_ATCC_27094__.RAST.CDS.3054 or Enhydrobacter_aerosaccus_ATCC_27094__.RAST.CDS.4736 or Enhydrobacter_aerosaccus_ATCC_27094__.RAST.CDS.2492 or Enhydrobacter_aerosaccus_ATCC_27094__.RAST.CDS.3199 or Enhydrobacter_aerosaccus_ATCC_27094__.RAST.CDS.4885 or Enhydrobacter_aerosaccus_ATCC_27094__.RAST.CDS.3715 or Enhydrobacter_aerosaccus_ATCC_27094__.RAST.CDS.3710 or Enhydrobacter_aerosaccus_ATCC_27094__.RAST.CDS.1196 or Enhydrobacter_aerosaccus_ATCC_27094__.RAST.CDS.5249 or Enhydrobacter_aerosaccus_ATCC_27094__.RAST.CDS.54 or Enhydrobacter_aerosaccus_ATCC_27094__.RAST.CDS.6266 or Enhydrobacter_aerosaccus_ATCC_27094__.RAST.CDS.2186 or Enhydrobacter_aerosaccus_ATCC_27094__.RAST.CDS.4724 or Enhydrobacter_aerosaccus_ATCC_27094__.RAST.CDS.4316
   MetaNetX MNXR27704

33. 3-oxoacyl-[acyl-carrier-protein] synthase (n-C16:0), EC 2.3.1.41
   H+ + Malonyl-[acyl-carrier protein] + Myristoyl-ACP (n-C14:0ACP) -> 3-Oxohexadecanoyl-[acyl-carrier protein] + acyl carrier protein + CO2  (cytosol)
   Genes: (Enhydrobacter_aerosaccus_ATCC_27094__.RAST.CDS.5043 and (Enhydrobacter_aerosaccus_ATCC_27094__.RAST.CDS.1992 or Enhydrobacter_aerosaccus_ATCC_27094__.RAST.CDS.5247)) or Enhydrobacter_aerosaccus_ATCC_27094__.RAST.CDS.6549
   MetaNetX MNXR81383

Subsystem: Fatty acid synthesis